Pathway: Integrated stress response (ISR) signaling pathway - Novosphingobium ginsenosidimutans
KEGG pathway ngf04156
Organism: Novosphingobium ginsenosidimutans (Prokaryotes > Bacteria > Alphaproteobacteria > Novosphingobium)
The steps and any description are KEGG's general ones. This genome's genes are matched to them by orthology.
Class: Cellular Processes > Cell growth and death

## Genes
- FRF71_09575: tRNA-Met [K14230]
- FRF71_12240: tRNA-Met [K14230]
- FRF71_13045: tRNA-Met [K14230]
- dnaK (FRF71_13655): molecular chaperone DnaK [K04043]
- groL (FRF71_07315): chaperonin GroEL [K04077; EC 5.6.1.7]
